Organism: Fragaria vesca. PlantSEED functional roles with their genes and reactions; genes were assigned by protein similarity to curated Arabidopsis enzymes.

Inorganic pyrophosphatase (EC 3.6.1.1)
  genes: mrna18598.1-v1.0-hybrid, mrna14732.1-v1.0-hybrid, mrna18212.1-v1.0-hybrid, mrna01701.1-v1.0-hybrid
  H2O + PPi => 2 Phosphate + H+
Pyrophosphate-energized proton pump (EC 3.6.1.1)
  genes: mrna05331.1-v1.0-hybrid, mrna30771.1-v1.0-hybrid, mrna15990.1-v1.0-hybrid, mrna31580.1-v1.0-hybrid
  H2O + PPi => 2 Phosphate + H+
UTP--glucose-1-phosphate uridylyltransferase (EC 2.7.7.9)
  genes: mrna03208.1-v1.0-hybrid, mrna31637.1-v1.0-hybrid
  UTP + H+ + Glucose-1-phosphate <=> PPi + UDP-glucose
UDP-glucose 4-epimerase (EC 5.1.3.2)
  genes: mrna32417.1-v1.0-hybrid, mrna32119.1-v1.0-hybrid
  UDP-glucose <=> UDP-galactose
Phosphoglucomutase (EC 5.4.2.2)
  genes: mrna13359.1-v1.0-hybrid
  Glucose-1-phosphate <=> alpha-D-Glucose 6-phosphate
Sucrose synthase (EC 2.4.1.13)
  genes: mrna12940.1-v1.0-hybrid, mrna11429.1-v1.0-hybrid, mrna07050.1-v1.0-hybrid, mrna31666.1-v1.0-hybrid, mrna11077.1-v1.0-hybrid
  UDP-glucose + beta-D-Fructose <=> UDP + H+ + Sucrose

PlantSEED subsystem: UDP-glucose and UDP-galactose biosynthesis.
Class: Carbohydrates